Organism: Chenopodium quinoa
Source: MapMan bin assignment (MapMan store resource 546)

Regulatory protein (2):
aur62024841-ra, aur62032378-ra

MapMan bin: RNA biosynthesis > RNA polymerase II-dependent transcription > upstream transcription pausing
Identifier: 15.3.7
Parent bin: RNA biosynthesis > RNA polymerase II-dependent transcription
Child terms with annotated genes: RNA biosynthesis > RNA polymerase II-dependent transcription > upstream transcription pausing > regulatory protein (BDR) (2)
